A KEGG organism pathway
Organism: Mycolicibacterium insubricum (Prokaryotes > Bacteria > Actinomycetota > Mycolicibacterium)
Projected from a reference pathway through KEGG orthologs, so not all of it need apply to this organism.

## Reactions
* Urea => Urea-1-carboxylate. ATP + Urea + HCO3- <=> ADP + Orthophosphate + Urea-1-carboxylate (R00774, EC 6.3.4.6). Catalysed by urea/guanidine carboxylase: MINS_30140.
* Urea-1-carboxylate => CO2. Urea-1-carboxylate + H2O <=> 2 CO2 + 2 Ammonia (R00005, EC 3.5.1.54). Catalysed by allophanate hydrolase: atzF (MINS_30130).
* ATP + Guanidine + HCO3- <=> ADP + Orthophosphate + Carboxyguanidine (R13626, EC 6.3.4.26). Catalysed by urea/guanidine carboxylase: MINS_30140.
* Carboxyguanidine + H2O <=> Urea-1-carboxylate + Ammonia (R13628, EC 3.5.1.140). Catalysed by carboxyguanidine deiminase: MINS_30160; carboxyguanidine deiminase: MINS_30150.

This pathway is Atrazine degradation - Mycolicibacterium insubricum.
KEGG pathway mij00791
Class: Metabolism > Xenobiotics biodegradation and metabolism
